One subsystem of EMBL GEMs Aurantimonas manganoxydans SI85 9A1, a genome-scale metabolic model of Aurantimonas manganoxydans SI85 9A1: 7 reactions and 6 genes.
The model file names no subsystems; reactions are grouped by the subsystem or pathway that their identifiers have in BiGG, VMH, KEGG or MetaCyc, so a group may be only a fragment of its pathway.

- H2O + 3'-AMP → Adenosine + Phosphate in the cytosol. 3  nucleotidase  3  AMP (EC 3.1.3.6), encoded by WP_009211330.1.
- H2O + 3'-UMP → Phosphate + Uridine in the cytosol. 3  nucleotidase  3  UMP (EC 3.1.3.6), encoded by WP_009211330.1.
- H2O + 3'-cmp → Cytidine + Phosphate in the cytosol. 3  nucleotidase  3  cMP (EC 3.1.3.6), encoded by WP_009211330.1.
- H2O + 3'-GMP → Guanosine + Phosphate in the cytosol. 3  nucleotidase  guanosine 3  phosphate (EC 3.1.3.6), encoded by WP_009211330.1.
- ATP + N2-Formyl-N1-(5-phospho-D-ribosyl)glycinamide + L-Glutamine + H2O → ADP + 2-(Formamido)-N1-(5-phospho-D-ribosyl)acetamidine + L-Glutamate + 2 H+ + Phosphate in the cytosol. Phosphoribosylformylglycinamidine synthase (EC 6.3.5.3), encoded by WP_009209031.1 and WP_009209034.1 and WP_040325476.1.
- ATP + 2-(Formamido)-N1-(5-phospho-D-ribosyl)acetamidine → ADP + 5-amino-1-(5-phospho-D-ribosyl)imidazole + H+ + Phosphate in the cytosol. Phosphoribosylaminoimidazole synthetase (EC 6.3.3.1), encoded by WP_009209409.1.
- 2 H2O + O2 + Urate → Allantoin + CO2 + Hydrogen peroxide in the cytosol. Uricase (EC 1.7.3.3), encoded by WP_009210834.1.

Subsystem: Nucleotides and nucleic acids